UDP-N-acetyl-alpha-D-glucosamine biosynthesis in Amycolatopsis sulphurea

Class: Nucleotide-sugar biosynthesis. Proteins placed by automatic annotation (unreviewed entries).

Sub-pathway: UDP-N-acetyl-alpha-D-glucosamine from N-acetyl-alpha-D-glucosamine 1-phosphate
Step 1 of 1: UDP-N-acetylglucosamine diphosphorylase (EC 2.7.7.23); glucosamine-1-phosphate N-acetyltransferase (EC 2.3.1.157). Genes: glmU (ATK36_4424, A0A2A9FEC1)
  N-acetyl-alpha-D-glucosamine 1-phosphate + UTP + H(+) = UDP-N-acetyl-alpha-D-glucosamine + diphosphate [RHEA:13509]
  alpha-D-glucosamine 1-phosphate + acetyl-CoA = N-acetyl-alpha-D-glucosamine 1-phosphate + CoA + H(+) [RHEA:13725]
